Hexose metabolism in Cronobacter sakazakii ATCC BAA-894

Class: Carbohydrate metabolism. Proteins placed by automatic annotation (unreviewed entries).

Member: aldose 1-epimerase (EC 5.1.3.3). Genes: ESA_02589 (A7MIX6)
  alpha-D-glucose = beta-D-glucose [RHEA:10264]
